A KEGG organism pathway
Organism: Wohlfahrtiimonas chitiniclastica (Prokaryotes > Bacteria > other Gammaproteobacteria > Wohlfahrtiimonas)
Genes are placed on KEGG's reference pathway by orthology. The organism may not use every step.

Reaction sequence 1:
1. Phosphoenolpyruvate + D-Erythrose 4-phosphate => 2-Dehydro-3-deoxy-D-arabino-heptonate 7-phosphate. Phosphoenolpyruvate + D-Erythrose 4-phosphate + H2O <=> 2-Dehydro-3-deoxy-D-arabino-heptonate 7-phosphate + Orthophosphate (R01826, EC 2.5.1.54). Catalysed by 3-deoxy-7-phosphoheptulonate synthase: PE074_06245.
2. 2-Dehydro-3-deoxy-D-arabino-heptonate 7-phosphate => 3-Dehydroquinate. 2-Dehydro-3-deoxy-D-arabino-heptonate 7-phosphate <=> 3-Dehydroquinate + Orthophosphate (R03083, EC 4.2.3.4). Catalysed by 3-dehydroquinate synthase: aroB (PE074_00045).
3. 3-Dehydroquinate <=> 3-Dehydroshikimate. 3-Dehydroquinate <=> 3-Dehydroshikimate + H2O (R03084, EC 4.2.1.10). Catalysed by 3-dehydroquinate dehydratase II: aroQ (PE074_09670).
4. 3-Dehydroshikimate <=> Shikimate. Shikimate + NADP+ <=> 3-Dehydroshikimate + NADPH + H+ (R02413, EC 1.1.1.25). Catalysed by shikimate dehydrogenase: aroE (PE074_03575), PE074_08260.
5. Shikimate => Shikimate 3-phosphate. ATP + Shikimate <=> ADP + Shikimate 3-phosphate (R02412, EC 2.7.1.71). Catalysed by shikimate kinase: PE074_00050.
6. Shikimate 3-phosphate <=> 5-O-(1-Carboxyvinyl)-3-phosphoshikimate. Phosphoenolpyruvate + Shikimate 3-phosphate <=> Orthophosphate + 5-O-(1-Carboxyvinyl)-3-phosphoshikimate (R03460, EC 2.5.1.19). Catalysed by 3-phosphoshikimate 1-carboxyvinyltransferase: aroA (PE074_02400).
7. 5-O-(1-Carboxyvinyl)-3-phosphoshikimate => Chorismate. 5-O-(1-Carboxyvinyl)-3-phosphoshikimate <=> Chorismate + Orthophosphate (R01714, EC 4.2.3.5). Catalysed by chorismate synthase: aroC (PE074_07100).

Reaction sequence 2:
1. Chorismate <=> Prephenate (R01715, EC 5.4.99.5). Catalysed by chorismate mutase / prephenate dehydratase: pheA (PE074_02555).
2. Prephenate => Phenylpyruvate. Prephenate <=> Phenylpyruvate + H2O + CO2 (R01373, EC 4.2.1.51). Catalysed by chorismate mutase / prephenate dehydratase: pheA.
3. Phenylpyruvate <=> L-Phenylalanine. L-Phenylalanine + 2-Oxoglutarate <=> Phenylpyruvate + L-Glutamate (R00694, EC 2.6.1.57, 2.6.1.9). Catalysed by histidinol-phosphate aminotransferase: hisC (PE074_05415); aromatic-amino-acid transaminase: PE074_01410.

Reaction sequence 3:
1. Chorismate <=> Prephenate. Reaction R01715 (pheA), as in step 1 of reaction sequence 2.
2. Prephenate <=> 3-(4-Hydroxyphenyl)pyruvate. Prephenate + NAD+ <=> 3-(4-Hydroxyphenyl)pyruvate + CO2 + NADH + H+ (R01728, EC 1.3.1.12). Catalysed by prephenate dehydrogenase: PE074_00230.
3. 3-(4-Hydroxyphenyl)pyruvate <=> L-Tyrosine. L-Tyrosine + 2-Oxoglutarate <=> 3-(4-Hydroxyphenyl)pyruvate + L-Glutamate (R00734, EC 2.6.1.57, 2.6.1.9). Catalysed by histidinol-phosphate aminotransferase: hisC; aromatic-amino-acid transaminase: PE074_01410.

Reaction sequence 4:
1. Chorismate => Anthranilate. Chorismate + Ammonia <=> Anthranilate + Pyruvate + H2O (R00985, EC 4.1.3.27). Catalysed by anthranilate synthase component I: PE074_05310. Alternatively: Chorismate + L-Glutamine <=> Anthranilate + Pyruvate + L-Glutamate (R00986, EC 4.1.3.27). Catalysed by anthranilate synthase component I: PE074_05310.
2. Anthranilate <=> N-(5-Phospho-D-ribosyl)anthranilate. N-(5-Phospho-D-ribosyl)anthranilate + Diphosphate <=> Anthranilate + 5-Phospho-alpha-D-ribose 1-diphosphate (R01073, EC 2.4.2.18). Catalysed by anthranilate phosphoribosyltransferase: trpD (PE074_05675).
3. N-(5-Phospho-D-ribosyl)anthranilate <=> 1-(2-Carboxyphenylamino)-1-deoxy-D-ribulose 5-phosphate (R03509, EC 5.3.1.24). Catalysed by indole-3-glycerol phosphate synthase / phosphoribosylanthranilate isomerase: trpCF (PE074_05680).
4. 1-(2-Carboxyphenylamino)-1-deoxy-D-ribulose 5-phosphate <=> Indoleglycerol phosphate. 1-(2-Carboxyphenylamino)-1-deoxy-D-ribulose 5-phosphate <=> Indoleglycerol phosphate + CO2 + H2O (R03508, EC 4.1.1.48). Catalysed by indole-3-glycerol phosphate synthase / phosphoribosylanthranilate isomerase: trpCF.
5. Indoleglycerol phosphate <=> L-Tryptophan. L-Serine + Indoleglycerol phosphate <=> L-Tryptophan + D-Glyceraldehyde 3-phosphate + H2O (R02722, EC 4.2.1.20). Catalysed by tryptophan synthase alpha chain: trpA (PE074_05690); tryptophan synthase beta chain: trpB (PE074_05685).

Further reactions:
* Prephenate => L-Arogenate. Oxaloacetate + L-Arogenate <=> L-Aspartate + Prephenate (R01731, EC 2.6.1.57). Catalysed by aromatic-amino-acid transaminase: PE074_01410.
* L-Arogenate => L-Phenylalanine. L-Arogenate <=> L-Phenylalanine + H2O + CO2 (R00691, EC 4.2.1.51). Catalysed by chorismate mutase / prephenate dehydratase: pheA.
* Indoleglycerol phosphate <=> Indole. Indoleglycerol phosphate <=> Indole + D-Glyceraldehyde 3-phosphate (R02340, EC 4.2.1.20). Catalysed by tryptophan synthase alpha chain: trpA; tryptophan synthase beta chain: trpB.
* Indole => L-Tryptophan. L-Serine + Indole <=> L-Tryptophan + H2O (R00674, EC 4.2.1.20). Catalysed by tryptophan synthase alpha chain: trpA; tryptophan synthase beta chain: trpB.

Name of this pathway: Phenylalanine, tyrosine and tryptophan biosynthesis - Wohlfahrtiimonas chitiniclastica
KEGG pathway wcn00400
Class: Metabolism > Amino acid metabolism

Modules complete in this genome:
* Shikimate pathway, phosphoenolpyruvate + erythrose-4P => chorismate (M00022)
* Phenylalanine biosynthesis, chorismate => phenylpyruvate => phenylalanine (M00024)
* Tyrosine biosynthesis, chorismate => HPP => tyrosine (M00025)
